# RNA biosynthesis > transcriptional regulation > bZIP  transcription factor superfamily > transcription factor (HY5)

Organism: Amborella trichopoda
Source: MapMan bin assignment (PLAZA 5.0)

Genes assigned to this bin (2):
- ATR0796G308
- ATR1156G010

Identifier: 15.5.4.3
Parent bin: RNA biosynthesis > transcriptional regulation > bZIP  transcription factor superfamily
